Selenocysteinyl-tRNA(Sec) biosynthesis in Pilimelia anulata

Class: Aminoacyl-tRNA biosynthesis. Proteins placed by automatic annotation (unreviewed entries).

Sub-pathway: L-seryl-tRNA(Sec) from L-serine and tRNA(Sec)
Step 1 of 1: serine--tRNA ligase (EC 6.1.1.11). Genes: serS (GCM10010123_43820, A0A8J3BCB8)
  tRNA(Ser) + L-serine + ATP = L-seryl-tRNA(Ser) + AMP + diphosphate + H(+) [RHEA:12292]
  tRNA(Sec) + L-serine + ATP = L-seryl-tRNA(Sec) + AMP + diphosphate + H(+) [RHEA:42580]

Sub-pathway: selenocysteinyl-tRNA(Sec) from L-seryl-tRNA(Sec) (bacterial route)
Step 1 of 1: L-seryl-tRNA(Sec) selenium transferase (EC 2.9.1.1). Genes: selA (GCM10010123_26540, A0A8J3BBW8)
  L-seryl-tRNA(Sec) + selenophosphate + H(+) = L-selenocysteinyl-tRNA(Sec) + phosphate [RHEA:22728]
